Sec pathway in Cryptobacterium curtum DSM 15641

Genome GCF_000023845.1 (Actinomycetota); 6 of 9 orthologous groups present.

- SecA, Preprotein translocase subunit SecA (COG0653): CCUR_RS02705 (WP_012802953.1, 945 aa)
- SecE, Preprotein translocase subunit SecE (COG0690): CCUR_RS04780 (WP_012803349.1, 144 aa)
- SecY, Preprotein translocase subunit SecY (COG0201): CCUR_RS04840 (WP_012803357.1, 427 aa)
- Srp, Signal recognition particle GTPase Srp/Ffh (COG0541): CCUR_RS02830 (WP_012802977.1, 470 aa)
- FtsY, Signal recognition particle GTPase FtsY (COG0552): CCUR_RS02825 (WP_012802976.1, 384 aa)
- YidC, Membrane protein insertase Oxa1/YidC/SpoIIIJ (COG0706): CCUR_RS07045 (WP_015778953.1, 257 aa)
Not found in this genome: SecB (COG1952), SecG (COG1314), Oxa1 (COG1422)
